24-epi-campesterol, fucosterol, and clionasterol biosynthesis (diatoms) in Minicystis rosea
Subsystem of Minicystis-rosea (paromita98/RECONSTRUCTION-OF-GENOME-SCALE-METABOLIC-MODEL), a genome-scale metabolic model of Minicystis rosea. It holds 21 reactions and 5 genes.

1. Cholesterol:NAD+ delta7-oxidoreductase, EC 1.3.1.21
   NAD + Cholesterol <=> H+ + NADH + Provitamin D3  (cytosol)
   Genes: NZ_CP016211_1_7951971_7950733

2. Cholesterol:NADP+ delta7-oxidoreductase, EC 1.3.1.21
   NADP + Cholesterol <=> H+ + NADPH + Provitamin D3  (cytosol)
   Genes: NZ_CP016211_1_7951971_7950733

3. 5alpha-Cholest-7-en-3beta-ol delta7-delta8-isomerase, EC 5.3.3.5
   Zymostenol => Lathosterol  (cytosol)

4. 5alpha-cholest-7-en-3beta-ol, NADH:oxygen 5-oxidoreductase, EC 1.14.19.20, 1.14.21.6
   H+ + O2 + NADH + Lathosterol => 2 H2O + NAD + Provitamin D3  (cytosol)

5. 5alpha-cholest-7-en-3beta-ol, NADPH:oxygen 5-oxidoreductase, EC 1.14.19.20, 1.14.21.6
   H+ + O2 + NADPH + Lathosterol => 2 H2O + NADP + Provitamin D3  (cytosol)

6. Cycloeucalenol lyase (cyclopropane-decyclizing), EC 5.5.1.9
   Cycloeucalenol <=> Obtusifoliol  (cytosol)

7. sterol,NADPH:oxygen oxidoreductase (14-methyl cleaving), EC 1.14.14.154, 1.14.13.70
   2 H+ + 3 O2 + 3 NADPH + Obtusifoliol => 4 H2O + 3 NADP + Formate + delta8,14 -Sterol  (cytosol)
   Genes: NZ_CP016211_1_1007036_1008622

8. rxn07314, EC 1.3.1.70
   H+ + NADPH + delta8,14 -Sterol <=> NADP + 4alpha-Methylfecosterol  (cytosol)
   Genes: NZ_CP016211_1_746963_745968 or NZ_CP016211_1_7951971_7950733

9. rxn07315, EC 5.3.3.5
   4alpha-Methylfecosterol => 24-Methylene lophenol  (cytosol)

10. S-Adenosyl-L-methionine:zymosterol C-methyltransferase, EC 2.1.1.41
   S-Adenosyl-L-methionine + Zymosterol => H+ + S-Adenosyl-homocysteine + Fecosterol  (cytosol)
   Genes: NZ_CP016211_1_10242767_10243945

11. 4alpha-Methylcholesta-8-en-3beta-ol delta7-delta8-isomerase, EC 5.3.3.5
   4alpha-Methylcholesta-8-en-3beta-ol => Methostenol  (cytosol)

12. rxn06655, EC 1.1.1.270
   3 H+ + 3 O2 + 3 NADPH + Methostenol => CO2 + 4 H2O + 3 NADP + Lathosterol  (cytosol)
   Genes: NZ_CP016211_1_1002462_1003451

13. delta8,24-Cholestadien-3beta-ol delta7-delta8-isomerase, EC 5.3.3.5
   Zymosterol => 5alpha-Cholesta-7,24-dien-3beta-ol  (cytosol)

14. 4,4-dimethyl-5a-cholesta-8,24-dien-3b-ol:NADP+ D14-oxidoreductase, EC 1.3.1.70
   NADP + 14-Demethyllanosterol <=> H+ + NADPH + 4,4-Dimethyl-5alpha-cholesta-8,14,24-trien-3beta-ol  (cytosol)
   Genes: NZ_CP016211_1_746963_745968 or NZ_CP016211_1_7951971_7950733

15. Lanosterol,NADPH:oxygen oxidoreductase (14-methyl cleaving), EC 1.14.14.154, 1.14.13.70
   2 H+ + 3 O2 + 3 NADPH + Lanosterol => 4 H2O + 3 NADP + Formate + 4,4-Dimethyl-5alpha-cholesta-8,14,24-trien-3beta-ol  (cytosol)
   Genes: NZ_CP016211_1_1007036_1008622

16. ergosterol:NADP+ Delta24(24(1))-oxidoreductase, EC 1.3.1.71
   H+ + NADPH + 5,7,22,24(28)-Ergostatetraenol => NADP + Ergosterol  (cytosol)

17. 3-beta-Hydroxy-steroid:NADP+ 3-oxidoreductase, EC 1.1.1.270
   NADP + Lophenol <=> H+ + NADPH + 4alpha-Methyl-5alpha-cholest-7-en-3-one  (cytosol)
   Genes: NZ_CP016211_1_1002462_1003451

18. rxn07312, EC 2.1.1.41
   S-Adenosyl-L-methionine + Cycloartenol => H+ + S-Adenosyl-homocysteine + 24-Methylenecycloartanol  (cytosol)
   Genes: NZ_CP016211_1_10242767_10243945

19. 5alpha-cholest-7-en-3beta-ol, NAD(P)H:oxygen 5-oxidoreductase, EC 1.14.19.20, 1.14.21.6
   NADP + Episterol <=> NADPH + 5,7,24(28)-Ergostatrienol  (cytosol)

20. 4alpha-methylzymosterol:NADP+ 3-oxidoreductase, EC 1.1.1.270
   H+ + NADPH + 3-Keto-4-methylzymosterol <=> NADP + 4-methylzymosterol  (cytosol)
   Genes: NZ_CP016211_1_1002462_1003451

21. 5alpha-cholest-7-en-3beta-ol, NAD(P)H:oxygen 5-oxidoreductase, EC 1.14.19.20, 1.14.21.6
   NADP + Episterol <=> H+ + NADPH + 5-Dehydroepisterol  (cytosol)